FAD biosynthesis in endosymbiont of Galathealinum brachiosum

Class: Cofactor biosynthesis. Proteins placed by automatic annotation (unreviewed entries).

Sub-pathway: FAD from FMN
Step 1 of 1: FAD synthase (EC 2.7.7.2); riboflavin kinase (EC 2.7.1.26). Genes: DIZ80_09865 (A0A370DCI0)
  FMN + ATP + H(+) = FAD + diphosphate [RHEA:17237]
  riboflavin + ATP = FMN + ADP + H(+) [RHEA:14357]
